7-cyano-7-deazaguanine biosynthesis in Streptomyces yokosukanensis

Class: Purine metabolism. Proteins placed by automatic annotation (unreviewed entries).

Member: 6-carboxytetrahydropterin synthase (EC 4.1.2.50). Genes: AQI95_22715 (A0A101P1S1)
  7,8-dihydroneopterin 3'-triphosphate + H2O = 6-carboxy-5,6,7,8-tetrahydropterin + triphosphate + acetaldehyde + 2 H(+) [RHEA:27966]
